Organism: Oryza sativa Japonica Group

Ligands in cell-cell communication lists:
- BGLU10 (Beta-glucosidase 10): listed by PlantPhoneDB; from orthologs
- BGLU11 (Beta-glucosidase 11): listed by PlantPhoneDB; from orthologs
- BGLU12 (Beta-glucosidase 12): listed by PlantPhoneDB; from orthologs
- BGLU13 (Beta-glucosidase 13): listed by PlantPhoneDB; from orthologs
- BGLU24 (Beta-glucosidase 24): listed by PlantPhoneDB; from orthologs
- Os01g0311800: listed by PlantPhoneDB; from orthologs
- Q6L4M3: listed by PlantPhoneDB; from orthologs

Receptor: Q53N99